EMBL GEMs Reichenbachiella faecimaris DSM 26133: Lipids
Organism: Reichenbachiella faecimaris DSM 26133
6 reactions and 5 genes.
The model file names no subsystems; reactions are grouped by the subsystem or pathway that their identifiers have in BiGG, VMH, KEGG or MetaCyc, so a group may be only a fragment of its pathway.

- Acetyl-CoA + Decanoyl CoA ⇌ 3-Oxododecanoyl-CoA + Coenzyme A in the cytosol. Acetyl CoA C acyltransferase  decanoyl CoA (EC 2.3.1.16), encoded by WP_084372845.1.
- Acetyl-CoA + Dodecanoyl CoA n C120CoA ⇌ 3-Oxotetradecanoyl-CoA + Coenzyme A in the cytosol. Acetyl CoA C acyltransferase  dodecanoyl CoA, encoded by WP_084372845.1.
- O2 + 2 2-Methylbutanoyl-CoA → 2 H2O + 2 Trans-2-Methylbut-2-enoyl-CoA in the cytosol. Acyl CoA dehydrogenase  2 methylbutnoyl CoA (EC 1.3.99.2), encoded by WP_084373464.1 or WP_084374319.1.
- Nicotinamide adenine dinucleotide + Decanoyl CoA ⇌ Trans-Dec-2-enoyl-CoA + H+ + Nicotinamide adenine dinucleotide - reduced in the cytosol. Acyl CoA dehydrogenase  decanoyl CoA (EC 1.1.1, 1.3.99.3), encoded by WP_084372406.1.
- Nicotinamide adenine dinucleotide + Dodecanoyl CoA n C120CoA ⇌ H+ + Nicotinamide adenine dinucleotide - reduced + Trans Dodec 2 enoyl CoA in the cytosol. Acyl CoA dehydrogenase  dodecanoyl CoA, encoded by WP_084372406.1.
- Nicotinamide adenine dinucleotide + 3-Hydroxy-2-methylpropanoate → H+ + Nicotinamide adenine dinucleotide - reduced + S Methylmalonate semialdehyde in the cytosol. 3 hydroxyacyl CoA dehydrogenase, encoded by WP_084372847.1.